Organism: Cucumis melo
Source: PlantRegMap
Method: promoter scan with the factor's binding motif, no further support

Genes with the motif in their promoter (818):
MELO3C000037 MELO3C000057 MELO3C000068 MELO3C000073 MELO3C000100 MELO3C000110 MELO3C000171 MELO3C000195 MELO3C000233 MELO3C000265 MELO3C000316 MELO3C000344 MELO3C000345 MELO3C000396 MELO3C000401 MELO3C000408 MELO3C000440 MELO3C000463 MELO3C000475 MELO3C000500 MELO3C000529 MELO3C000596 MELO3C000624 MELO3C000642 MELO3C000651
MELO3C000653 MELO3C000677 MELO3C000803 MELO3C000804 MELO3C000839 MELO3C000959 MELO3C000988 MELO3C001019 MELO3C001086 MELO3C001103 MELO3C001224 MELO3C001626 MELO3C001692 MELO3C001938 MELO3C001974 MELO3C001985 MELO3C002078 MELO3C002083 MELO3C002130 MELO3C002214 MELO3C002219 MELO3C002264 MELO3C002275 MELO3C002306 MELO3C002319
MELO3C002349 MELO3C002360 MELO3C002410 MELO3C002456 MELO3C002464 MELO3C002493 MELO3C002514 MELO3C002589 MELO3C002607 MELO3C002653 MELO3C002688 MELO3C002696 MELO3C002720 MELO3C002743 MELO3C002891 MELO3C002935 MELO3C002984 MELO3C003004 MELO3C003098 MELO3C003101 MELO3C003154 MELO3C003181 MELO3C003186 MELO3C003199 MELO3C003214
MELO3C003277 MELO3C003300 MELO3C003321 MELO3C003379 MELO3C003482 MELO3C003517 MELO3C003559 MELO3C003611 MELO3C003634 MELO3C003640 MELO3C003642 MELO3C003677 MELO3C003743 MELO3C003755 MELO3C003830 MELO3C003833 MELO3C003881 MELO3C003882 MELO3C003915 MELO3C004056 MELO3C004138 MELO3C004184 MELO3C004200 MELO3C004208 MELO3C004216
MELO3C004219 MELO3C004271 MELO3C004285 MELO3C004311 MELO3C004352 MELO3C004361 MELO3C004396 MELO3C004443 MELO3C004465 MELO3C004578 MELO3C004625 MELO3C004644 MELO3C004785 MELO3C004800 MELO3C004801 MELO3C004842 MELO3C004849 MELO3C004852 MELO3C004861 MELO3C004892 MELO3C004963 MELO3C004984 MELO3C005006 MELO3C005050 MELO3C005068
MELO3C005093 MELO3C005166 MELO3C005235 MELO3C005262 MELO3C005293 MELO3C005323 MELO3C005348 MELO3C005349 MELO3C005436 MELO3C005471 MELO3C005478 MELO3C005492 MELO3C005539 MELO3C005587 MELO3C005626 MELO3C005659 MELO3C005666 MELO3C005707 MELO3C005718 MELO3C005732 MELO3C005785 MELO3C005801 MELO3C005809 MELO3C005829 MELO3C005866
MELO3C005920 MELO3C005921 MELO3C005971 MELO3C005976 MELO3C005981 MELO3C005992 MELO3C006012 MELO3C006075 MELO3C006090 MELO3C006199 MELO3C006203 MELO3C006260 MELO3C006282 MELO3C006446 MELO3C006547 MELO3C006558 MELO3C006587 MELO3C006609 MELO3C006619 MELO3C006664 MELO3C006678 MELO3C006721 MELO3C006768 MELO3C006769 MELO3C006792
MELO3C006822 MELO3C006826 MELO3C006827 MELO3C006927 MELO3C006929 MELO3C006931 MELO3C006934 MELO3C006941 MELO3C006970 MELO3C006972 MELO3C007036 MELO3C007077 MELO3C007091 MELO3C007106 MELO3C007138 MELO3C007151 MELO3C007196 MELO3C007259 MELO3C007263 MELO3C007281 MELO3C007285 MELO3C007335 MELO3C007336 MELO3C007368 MELO3C007385
MELO3C007389 MELO3C007390 MELO3C007408 MELO3C007413 MELO3C007431 MELO3C007470 MELO3C007477 MELO3C007585 MELO3C007589 MELO3C007596 MELO3C007597 MELO3C007644 MELO3C007655 MELO3C007657 MELO3C007661 MELO3C007662 MELO3C007674 MELO3C007692 MELO3C007702 MELO3C007752 MELO3C007758 MELO3C007761 MELO3C007768 MELO3C007778 MELO3C007822
MELO3C007831 MELO3C007850 MELO3C007915 MELO3C007938 MELO3C007959 MELO3C007961 MELO3C008031 MELO3C008132 MELO3C008182 MELO3C008214 MELO3C008219 MELO3C008275 MELO3C008299 MELO3C008405 MELO3C008422 MELO3C008429 MELO3C008478 MELO3C008483 MELO3C008484 MELO3C008487 MELO3C008497 MELO3C008518 MELO3C008523 MELO3C008535 MELO3C008571
MELO3C008574 MELO3C008645 MELO3C008715 MELO3C008721 MELO3C008798 MELO3C008932 MELO3C008968 MELO3C008998 MELO3C009022 MELO3C009105 MELO3C009116 MELO3C009136 MELO3C009146 MELO3C009148 MELO3C009172 MELO3C009185 MELO3C009191 MELO3C009209 MELO3C009219 MELO3C009251 MELO3C009283 MELO3C009303 MELO3C009304 MELO3C009316 MELO3C009423
MELO3C009453 MELO3C009494 MELO3C009616 MELO3C009713 MELO3C009745 MELO3C009843 MELO3C009858 MELO3C009873 MELO3C009924 MELO3C009960 MELO3C009972 MELO3C010007 MELO3C010015 MELO3C010036 MELO3C010042 MELO3C010053 MELO3C010135 MELO3C010169 MELO3C010211 MELO3C010226 MELO3C010234 MELO3C010261 MELO3C010301 MELO3C010331 MELO3C010375
MELO3C010407 MELO3C010423 MELO3C010462 MELO3C010474 MELO3C010506 MELO3C010508 MELO3C010537 MELO3C010545 MELO3C010555 MELO3C010601 MELO3C010614 MELO3C010642 MELO3C010643 MELO3C010665 MELO3C010746 MELO3C010808 MELO3C010925 MELO3C010929 MELO3C010933 MELO3C010974 MELO3C011046 MELO3C011096 MELO3C011102 MELO3C011109 MELO3C011201
MELO3C011282 MELO3C011286 MELO3C011299 MELO3C011317 MELO3C011360 MELO3C011364 MELO3C011394 MELO3C011397 MELO3C011438 MELO3C011475 MELO3C011585 MELO3C011588 MELO3C011624 MELO3C011659 MELO3C011666 MELO3C011754 MELO3C011762 MELO3C011791 MELO3C011793 MELO3C011853 MELO3C011861 MELO3C011913 MELO3C011968 MELO3C012014 MELO3C012015
MELO3C012142 MELO3C012154 MELO3C012200 MELO3C012216 MELO3C012217 MELO3C012221 MELO3C012239 MELO3C012256 MELO3C012335 MELO3C012341 MELO3C012357 MELO3C012369 MELO3C012461 MELO3C012502 MELO3C012510 MELO3C012527 MELO3C012590 MELO3C012599 MELO3C012603 MELO3C012624 MELO3C012631 MELO3C012673 MELO3C012689 MELO3C012701 MELO3C012725
MELO3C012744 MELO3C012813 MELO3C012829 MELO3C012866 MELO3C012876 MELO3C012896 MELO3C012904 MELO3C012908 MELO3C012933 MELO3C012965 MELO3C012972 MELO3C012978 MELO3C012985 MELO3C013007 MELO3C013055 MELO3C013090 MELO3C013096 MELO3C013123 MELO3C013163 MELO3C013206 MELO3C013215 MELO3C013287 MELO3C013353 MELO3C013357 MELO3C013397
MELO3C013480 MELO3C013507 MELO3C013544 MELO3C013593 MELO3C013599 MELO3C013654 MELO3C013708 MELO3C013709 MELO3C013710 MELO3C013740 MELO3C013800 MELO3C013803 MELO3C013881 MELO3C013938 MELO3C014049 MELO3C014073 MELO3C014074 MELO3C014134 MELO3C014152 MELO3C014155 MELO3C014166 MELO3C014180 MELO3C014239 MELO3C014289 MELO3C014332
MELO3C014402 MELO3C014410 MELO3C014521 MELO3C014590 MELO3C014629 MELO3C014631 MELO3C014689 MELO3C014702 MELO3C014706 MELO3C014752 MELO3C014753 MELO3C014821 MELO3C014872 MELO3C014920 MELO3C015046 MELO3C015049 MELO3C015052 MELO3C015059 MELO3C015062 MELO3C015077 MELO3C015120 MELO3C015158 MELO3C015164 MELO3C015186 MELO3C015196
MELO3C015237 MELO3C015257 MELO3C015287 MELO3C015306 MELO3C015362 MELO3C015449 MELO3C015496 MELO3C015505 MELO3C015527 MELO3C015537 MELO3C015568 MELO3C015606 MELO3C015607 MELO3C015609 MELO3C015661 MELO3C015688 MELO3C015691 MELO3C015705 MELO3C015715 MELO3C015800 MELO3C015853 MELO3C015861 MELO3C015873 MELO3C015975 MELO3C016027
MELO3C016041 MELO3C016060 MELO3C016075 MELO3C016110 MELO3C016144 MELO3C016203 MELO3C016241 MELO3C016242 MELO3C016259 MELO3C016261 MELO3C016264 MELO3C016334 MELO3C016370 MELO3C016391 MELO3C016414 MELO3C016427 MELO3C016428 MELO3C016479 MELO3C016490 MELO3C016499 MELO3C016540 MELO3C016575 MELO3C016624 MELO3C016674 MELO3C016711
MELO3C016743 MELO3C016744 MELO3C016759 MELO3C016774 MELO3C016778 MELO3C016788 MELO3C016798 MELO3C016808 MELO3C016826 MELO3C016843 MELO3C016852 MELO3C016855 MELO3C016856 MELO3C016857 MELO3C016864 MELO3C016866 MELO3C016917 MELO3C016920 MELO3C016962 MELO3C016966 MELO3C017042 MELO3C017105 MELO3C017110 MELO3C017117 MELO3C017136
MELO3C017173 MELO3C017215 MELO3C017251 MELO3C017276 MELO3C017298 MELO3C017314 MELO3C017327 MELO3C017351 MELO3C017358 MELO3C017374 MELO3C017440 MELO3C017493 MELO3C017494 MELO3C017500 MELO3C017561 MELO3C017562 MELO3C017569 MELO3C017588 MELO3C017602 MELO3C017611 MELO3C017615 MELO3C017616 MELO3C017677 MELO3C017731 MELO3C017812
MELO3C017824 MELO3C017836 MELO3C017862 MELO3C017895 MELO3C018005 MELO3C018027 MELO3C018031 MELO3C018236 MELO3C018237 MELO3C018242 MELO3C018244 MELO3C018309 MELO3C018311 MELO3C018402 MELO3C018463 MELO3C018510 MELO3C018554 MELO3C018565 MELO3C018583 MELO3C018605 MELO3C018642 MELO3C018729 MELO3C018744 MELO3C018758 MELO3C018765
MELO3C018769 MELO3C018860 MELO3C018930 MELO3C018934 MELO3C018937 MELO3C018984 MELO3C019119 MELO3C019125 MELO3C019131 MELO3C019206 MELO3C019231 MELO3C019281 MELO3C019312 MELO3C019326 MELO3C019363 MELO3C019366 MELO3C019373 MELO3C019441 MELO3C019455 MELO3C019501 MELO3C019506 MELO3C019517 MELO3C019633 MELO3C019723 MELO3C019731
MELO3C019735 MELO3C019809 MELO3C019830 MELO3C019893 MELO3C019949 MELO3C019980 MELO3C020007 MELO3C020060 MELO3C020182 MELO3C020189 MELO3C020266 MELO3C020290 MELO3C020291 MELO3C020323 MELO3C020335 MELO3C020345 MELO3C020387 MELO3C020538 MELO3C020556 MELO3C020630 MELO3C020683 MELO3C020734 MELO3C020737 MELO3C020755 MELO3C020771
MELO3C020786 MELO3C020818 MELO3C020877 MELO3C020970 MELO3C020987 MELO3C021075 MELO3C021139 MELO3C021188 MELO3C021190 MELO3C021202 MELO3C021309 MELO3C021310 MELO3C021362 MELO3C021364 MELO3C021371 MELO3C021383 MELO3C021407 MELO3C021465 MELO3C021483 MELO3C021486 MELO3C021487 MELO3C021513 MELO3C021546 MELO3C021552 MELO3C021574
MELO3C021579 MELO3C021592 MELO3C021622 MELO3C021691 MELO3C021705 MELO3C021712 MELO3C021755 MELO3C021789 MELO3C021835 MELO3C021879 MELO3C021930 MELO3C021958 MELO3C022011 MELO3C022030 MELO3C022098 MELO3C022331 MELO3C022346 MELO3C022347 MELO3C022348 MELO3C022381 MELO3C022389 MELO3C022452 MELO3C022520 MELO3C022599 MELO3C022619
MELO3C022704 MELO3C022769 MELO3C022833 MELO3C022926 MELO3C022927 MELO3C022940 MELO3C023000 MELO3C023068 MELO3C023090 MELO3C023117 MELO3C023139 MELO3C023163 MELO3C023177 MELO3C023188 MELO3C023195 MELO3C023202 MELO3C023209 MELO3C023338 MELO3C023352 MELO3C023359 MELO3C023445 MELO3C023456 MELO3C023485 MELO3C023486 MELO3C023593
MELO3C023628 MELO3C023730 MELO3C023735 MELO3C023745 MELO3C023823 MELO3C023827 MELO3C023844 MELO3C023860 MELO3C023862 MELO3C023875 MELO3C023925 MELO3C023947 MELO3C024001 MELO3C024013 MELO3C024024 MELO3C024106 MELO3C024122 MELO3C024167 MELO3C024192 MELO3C024241 MELO3C024291 MELO3C024315 MELO3C024383 MELO3C024384 MELO3C024406
MELO3C024407 MELO3C024410 MELO3C024459 MELO3C024539 MELO3C024549 MELO3C024554 MELO3C024687 MELO3C024704 MELO3C024758 MELO3C024763 MELO3C024783 MELO3C024847 MELO3C024945 MELO3C024950 MELO3C024975 MELO3C025029 MELO3C025100 MELO3C025164 MELO3C025165 MELO3C025191 MELO3C025206 MELO3C025269 MELO3C025288 MELO3C025338 MELO3C025348
MELO3C025446 MELO3C025450 MELO3C025477 MELO3C025490 MELO3C025516 MELO3C025569 MELO3C025573 MELO3C025580 MELO3C025590 MELO3C025603 MELO3C025608 MELO3C025612 MELO3C025628 MELO3C025705 MELO3C025717 MELO3C025737 MELO3C025772 MELO3C025775 MELO3C025786 MELO3C025884 MELO3C025901 MELO3C025971 MELO3C025987 MELO3C025990 MELO3C026058
MELO3C026090 MELO3C026103 MELO3C026106 MELO3C026108 MELO3C026131 MELO3C026160 MELO3C026216 MELO3C026252 MELO3C026264 MELO3C026293 MELO3C026371 MELO3C026452 MELO3C026476 MELO3C026532 MELO3C026543 MELO3C026545 MELO3C026582 MELO3C026590 MELO3C026640 MELO3C026671 MELO3C026753 MELO3C026769 MELO3C026788 MELO3C026792 MELO3C026804
MELO3C026847 MELO3C026854 MELO3C026961 MELO3C027006 MELO3C027026 MELO3C027114 MELO3C027139 MELO3C027227 MELO3C027230 MELO3C027243 MELO3C027247 MELO3C027249 MELO3C027250 MELO3C027320 MELO3C027335 MELO3C027366 MELO3C027389 MELO3C027394

Regulon: MELO3C011754 targets
